Organism: Butyricicoccus pullicaecorum 1.2. Proteins placed by automatic annotation (unreviewed entries).

Other members. Genes: HMPREF1526_03197 (R8VRZ9)

Pathway: dTDP-L-rhamnose biosynthesis (carbohydrate biosynthesis) in Butyricicoccus pullicaecorum 1.2.
